Chlorophyll degradation in Camellia sinensis var. sinensis

Class: Porphyrin-containing compound metabolism. Proteins placed by automatic annotation (unreviewed entries).

Member: chlorophyllase (EC 3.1.1.14). Genes: TEA_007304 (A0A4S4D4Z6)
  a chlorophyll + H2O = a chlorophyllide + phytol + H(+) [RHEA:19605]
Other members. Genes: TEA_004148 (A0A4S4D6X1), TEA_013352 (A0A4S4DIE7), TEA_013364 (A0A4S4DIG5), TEA_024959 (A0A4S4EYS5), TEA_008656 (A0A4S4F465)
